Organism: Apis cerana. Proteins placed by automatic annotation (unreviewed entries).

Sub-pathway: pyruvate from L-alanine
Step 1 of 1: alanine transaminase (EC 2.6.1.2). Genes: ACCB10441 (V9IKQ3)
  L-alanine + 2-oxoglutarate = pyruvate + L-glutamate [RHEA:19453]

Pathway: L-alanine degradation via transaminase pathway (amino-acid degradation) in Apis cerana.
